Protein biosynthesis > organelle machinery > plastidial ribosome > small ribosomal subunit proteome
Helianthus annuus, MapMan bin assignment (PLAZA 5.0)

Identifier: 17.7.2.2
Parent bin: Protein biosynthesis > organelle machinery > plastidial ribosome
Child terms with annotated genes: Protein biosynthesis > organelle machinery > plastidial ribosome > small ribosomal subunit proteome > component psRPS1 (1); Protein biosynthesis > organelle machinery > plastidial ribosome > small ribosomal subunit proteome > component psRPS10 (2); Protein biosynthesis > organelle machinery > plastidial ribosome > small ribosomal subunit proteome > component psRPS11 (17); Protein biosynthesis > organelle machinery > plastidial ribosome > small ribosomal subunit proteome > component psRPS13 or mtRPS13 (2); Protein biosynthesis > organelle machinery > plastidial ribosome > small ribosomal subunit proteome > component psRPS14 (10); Protein biosynthesis > organelle machinery > plastidial ribosome > small ribosomal subunit proteome > component psRPS15 (9); Protein biosynthesis > organelle machinery > plastidial ribosome > small ribosomal subunit proteome > component psRPS16 (1); Protein biosynthesis > organelle machinery > plastidial ribosome > small ribosomal subunit proteome > component psRPS17 (1); Protein biosynthesis > organelle machinery > plastidial ribosome > small ribosomal subunit proteome > component psRPS18 (15); Protein biosynthesis > organelle machinery > plastidial ribosome > small ribosomal subunit proteome > component psRPS19 (1); Protein biosynthesis > organelle machinery > plastidial ribosome > small ribosomal subunit proteome > component psRPS2 (7); Protein biosynthesis > organelle machinery > plastidial ribosome > small ribosomal subunit proteome > component psRPS20 (1); Protein biosynthesis > organelle machinery > plastidial ribosome > small ribosomal subunit proteome > component psRPS21 or mtRPS21 (3); Protein biosynthesis > organelle machinery > plastidial ribosome > small ribosomal subunit proteome > component psPSRP2 (2); Protein biosynthesis > organelle machinery > plastidial ribosome > small ribosomal subunit proteome > component psPSRP3 (2); Protein biosynthesis > organelle machinery > plastidial ribosome > small ribosomal subunit proteome > component psPSRP4 (1); Protein biosynthesis > organelle machinery > plastidial ribosome > small ribosomal subunit proteome > component psRPS3 (10); Protein biosynthesis > organelle machinery > plastidial ribosome > small ribosomal subunit proteome > component psRPS4 (12); Protein biosynthesis > organelle machinery > plastidial ribosome > small ribosomal subunit proteome > component psRPS5 (1); Protein biosynthesis > organelle machinery > plastidial ribosome > small ribosomal subunit proteome > component psRPS6 (3); Protein biosynthesis > organelle machinery > plastidial ribosome > small ribosomal subunit proteome > component psRPS7 (28); Protein biosynthesis > organelle machinery > plastidial ribosome > small ribosomal subunit proteome > component psRPS8 (10); Protein biosynthesis > organelle machinery > plastidial ribosome > small ribosomal subunit proteome > component psRPS9 (1)

Protein biosynthesis > organelle machinery > plastidial ribosome > small ribosomal subunit proteome > component psRPS1 (1):
- HanXRQChr11g0353951

Protein biosynthesis > organelle machinery > plastidial ribosome > small ribosomal subunit proteome > component psRPS10 (2):
HanXRQChr03g0061321, HanXRQChr13g0408121

Protein biosynthesis > organelle machinery > plastidial ribosome > small ribosomal subunit proteome > component psRPS11 (17):
HanXRQChr00c0392g0574491, HanXRQChr00c0557g0575741, HanXRQChr00c0593g0576351, HanXRQChr01g0020231, HanXRQChr02g0052621, HanXRQChr04g0127501, HanXRQChr05g0152581, HanXRQChr06g0173571, HanXRQChr06g0180681, HanXRQChr08g0207991, HanXRQChr10g0284371, HanXRQChr10g0303901, HanXRQChr10g0318071, HanXRQChr11g0326951, HanXRQChr11g0345271, HanXRQChr12g0369841, HanXRQCPg0580171

Protein biosynthesis > organelle machinery > plastidial ribosome > small ribosomal subunit proteome > component psRPS13 or mtRPS13 (2):
- HanXRQChr01g0005481
- HanXRQMTg0579431

Protein biosynthesis > organelle machinery > plastidial ribosome > small ribosomal subunit proteome > component psRPS14 (10):
- HanXRQChr04g0099341
- HanXRQChr02g0041691
- HanXRQChr00c0439g0574751
- HanXRQChr10g0282451
- HanXRQChr07g0201051
- HanXRQChr11g0326691
- HanXRQCPg0579911
- HanXRQChr00c0272g0573001
- HanXRQChr05g0151391
- HanXRQChr08g0210251

Protein biosynthesis > organelle machinery > plastidial ribosome > small ribosomal subunit proteome > component psRPS15 (9):
- HanXRQChr00c0336g0573701
- HanXRQChr00c0690g0576771
- HanXRQChr02g0059741
- HanXRQChr09g0258481
- HanXRQChr15g0465421
- HanXRQChr17g0560431
- HanXRQChr17g0569711
- HanXRQChr17g0569761
- HanXRQCPg0580331

Protein biosynthesis > organelle machinery > plastidial ribosome > small ribosomal subunit proteome > component psRPS16 (1):
- HanXRQChr00c0496g0575161

Protein biosynthesis > organelle machinery > plastidial ribosome > small ribosomal subunit proteome > component psRPS17 (1):
- HanXRQChr12g0360791

Protein biosynthesis > organelle machinery > plastidial ribosome > small ribosomal subunit proteome > component psRPS18 (15):
HanXRQChr04g0095121, HanXRQChr02g0041611, HanXRQChr10g0289311, HanXRQChr10g0284291, HanXRQChr01g0020301, HanXRQCPg0580091, HanXRQChr01g0004801, HanXRQChr11g0345201, HanXRQChr10g0283601, HanXRQChr04g0094281, HanXRQChr02g0052581, HanXRQChr00c0314g0573531, HanXRQChr02g0044851, HanXRQChr10g0318151, HanXRQChr11g0326881

Protein biosynthesis > organelle machinery > plastidial ribosome > small ribosomal subunit proteome > component psRPS19 (1):
HanXRQChr10g0318011

Protein biosynthesis > organelle machinery > plastidial ribosome > small ribosomal subunit proteome > component psRPS2 (7):
- HanXRQChr11g0326621
- HanXRQChr13g0415481
- HanXRQChr00c0313g0573451
- HanXRQChr08g0210191
- HanXRQChr00c0601g0576521
- HanXRQCPg0579811
- HanXRQChr10g0282511

Protein biosynthesis > organelle machinery > plastidial ribosome > small ribosomal subunit proteome > component psRPS20 (1):
HanXRQChr10g0302621

Protein biosynthesis > organelle machinery > plastidial ribosome > small ribosomal subunit proteome > component psRPS21 or mtRPS21 (3):
HanXRQChr07g0198271, HanXRQChr14g0450701, HanXRQChr05g0154721

Protein biosynthesis > organelle machinery > plastidial ribosome > small ribosomal subunit proteome > component psPSRP2 (2):
- HanXRQChr16g0519651
- HanXRQChr17g0563441

Protein biosynthesis > organelle machinery > plastidial ribosome > small ribosomal subunit proteome > component psPSRP3 (2):
HanXRQChr12g0376481, HanXRQChr08g0214241

Protein biosynthesis > organelle machinery > plastidial ribosome > small ribosomal subunit proteome > component psPSRP4 (1):
- HanXRQChr14g0460151

Protein biosynthesis > organelle machinery > plastidial ribosome > small ribosomal subunit proteome > component psRPS3 (10):
HanXRQChr10g0284421, HanXRQChr00c0593g0576401, HanXRQCPg0580221, HanXRQChr01g0020181, HanXRQChr12g0369891, HanXRQChr10g0318021, HanXRQChr14g0432301, HanXRQChr16g0526141, HanXRQChr04g0127451, HanXRQChr00c0557g0575711

Protein biosynthesis > organelle machinery > plastidial ribosome > small ribosomal subunit proteome > component psRPS4 (12):
HanXRQChr13g0413781, HanXRQChr11g0326731, HanXRQChr08g0210291, HanXRQChr13g0413641, HanXRQChr13g0413861, HanXRQChr02g0044961, HanXRQChr13g0413931, HanXRQCPg0579941, HanXRQChr07g0201021, HanXRQChr13g0413711, HanXRQChr10g0289201, HanXRQChr02g0041471

Protein biosynthesis > organelle machinery > plastidial ribosome > small ribosomal subunit proteome > component psRPS5 (1):
HanXRQChr09g0253381

Protein biosynthesis > organelle machinery > plastidial ribosome > small ribosomal subunit proteome > component psRPS6 (3):
- HanXRQChr07g0190751
- HanXRQChr17g0534641
- HanXRQChr17g0535041

Protein biosynthesis > organelle machinery > plastidial ribosome > small ribosomal subunit proteome > component psRPS7 (28):
HanXRQChr04g0123001 HanXRQChr00c0349g0574011 HanXRQChr00c0214g0572651 HanXRQCPg0580441 HanXRQChr07g0194891 HanXRQChr13g0413731 HanXRQChr13g0416571 HanXRQChr17g0569671 HanXRQChr02g0059641 HanXRQChr00c0747g0577141 HanXRQChr13g0403051 HanXRQCPg0580281 HanXRQChr13g0413661 HanXRQChr15g0489691 HanXRQChr11g0333781 HanXRQChr00c0264g0572881 HanXRQChr04g0127401 HanXRQChr16g0530781 HanXRQChr01g0020141 HanXRQChr11g0327121 HanXRQChr05g0152481 HanXRQChr13g0413881 HanXRQChr00c0386g0574431 HanXRQChr11g0321191 HanXRQChr05g0152361
HanXRQChr08g0221201 HanXRQChr10g0317941 HanXRQChr12g0369931

Protein biosynthesis > organelle machinery > plastidial ribosome > small ribosomal subunit proteome > component psRPS8 (10):
- HanXRQChr00c0394g0574541
- HanXRQChr00c0925g0577901
- HanXRQChr01g0020211
- HanXRQChr10g0284391
- HanXRQChr10g0318051
- HanXRQChr11g0326971
- HanXRQChr11g0345281
- HanXRQChr12g0369861
- HanXRQChr17g0554561
- HanXRQCPg0580191

Protein biosynthesis > organelle machinery > plastidial ribosome > small ribosomal subunit proteome > component psRPS9 (1):
- HanXRQChr05g0152001
